Aminoacyl-tRNA synthetases in Bacillus anthracis Ames

Genome GCF_000007845.1 (Bacilli); 22 of 26 orthologous groups present.

- AlaS, Alanyl-tRNA synthetase (COG0013; EC 6.1.1.7): BA_RS17335 (WP_000435901.1, 400 aa), BA_RS21705 (WP_000811843.1, 880 aa)
  tRNA(Ala) + L-alanine + ATP = L-alanyl-tRNA(Ala) + AMP + diphosphate
- AsnS, Aspartyl/asparaginyl-tRNA synthetase (COG0017; EC 6.1.1.22): BA_RS10545 (WP_000529807.1, 432 aa), BA_RS22555 (WP_000432163.1, 463 aa)
  tRNA(Asn) + L-asparagine + ATP = L-asparaginyl-tRNA(Asn) + AMP + diphosphate + H(+)
- ArgS, Arginyl-tRNA synthetase (COG0018; EC 6.1.1.19): BA_RS10500 (WP_000385013.1, 562 aa), BA_RS26435 (WP_001086469.1, 556 aa)
  tRNA(Arg) + L-arginine + ATP = L-arginyl-tRNA(Arg) + AMP + diphosphate
- AspS, Aspartyl-tRNA synthetase (COG0173; EC 6.1.1.12): BA_RS21775 (WP_000840916.1, 591 aa)
  tRNA(Asp) + L-aspartate + ATP = L-aspartyl-tRNA(Asp) + AMP + diphosphate
- CysS, Cysteinyl-tRNA synthetase (COG0215; EC 6.1.1.16): BA_RS00505 (WP_000152268.1, 465 aa)
  tRNA(Cys) + L-cysteine + ATP = L-cysteinyl-tRNA(Cys) + AMP + diphosphate
- GatA, Asp-tRNAAsn/Glu-tRNAGln amidotransferase A subunit or related amidase (COG0154; EC 6.3.5.7): BA_RS01750 (WP_000051435.1, 485 aa), BA_RS09300 (WP_000759444.1, 536 aa), BA_RS10015 (WP_000425824.1, 491 aa)
  L-glutamyl-tRNA(Gln) + L-glutamine + ATP + H2O = L-glutaminyl-tRNA(Gln) + L-glutamate + ADP + phosphate + H(+)
- GatB, Asp-tRNAAsn/Glu-tRNAGln amidotransferase B subunit (COG0064): BA_RS01755 (WP_001047678.1, 475 aa)
- GatC, Asp-tRNAAsn/Glu-tRNAGln amidotransferase C subunit (COG0721): BA_RS01745 (WP_000086999.1, 96 aa)
- GRS1, Glycyl-tRNA synthetase (COG0423; EC 6.1.1.14): BA_RS24295 (WP_000287154.1, 458 aa)
  tRNA(Gly) + glycine + ATP = glycyl-tRNA(Gly) + AMP + diphosphate
- HisS, Histidyl-tRNA synthetase (COG0124; EC 6.1.1.21): BA_RS15935 (WP_000405915.1, 425 aa), BA_RS21780 (WP_003161280.1, 423 aa)
  tRNA(His) + L-histidine + ATP = L-histidyl-tRNA(His) + AMP + diphosphate + H(+)
- IleS, Isoleucyl-tRNA synthetase (COG0060; EC 6.1.1.5): BA_RS10525 (WP_000754882.1, 1033 aa), BA_RS18965 (WP_000455959.1, 921 aa)
  tRNA(Ile) + L-isoleucine + ATP = L-isoleucyl-tRNA(Ile) + AMP + diphosphate
- LeuS, Leucyl-tRNA synthetase (COG0495; EC 6.1.1.4): BA_RS23450 (WP_000009448.1, 802 aa)
  tRNA(Leu) + L-leucine + ATP = L-leucyl-tRNA(Leu) + AMP + diphosphate
- LysU, Lysyl-tRNA synthetase (class II) (COG1190; EC 6.1.1.6): BA_RS00430 (WP_000369671.1, 499 aa)
  tRNA(Lys) + L-lysine + ATP = L-lysyl-tRNA(Lys) + AMP + diphosphate
- MetG, Methionyl-tRNA synthetase (COG0143; EC 6.1.1.10): BA_RS00225 (WP_073806352.1, 669 aa), BA_RS24910 (WP_000021567.1, 544 aa)
  tRNA(Met) + L-methionine + ATP = L-methionyl-tRNA(Met) + AMP + diphosphate
- PheS, Phenylalanyl-tRNA synthetase alpha subunit (COG0016; EC 6.1.1.20): BA_RS22565 (WP_000388219.1, 344 aa)
  tRNA(Phe) + L-phenylalanine + ATP = L-phenylalanyl-tRNA(Phe) + AMP + diphosphate + H(+)
- PheT, Phenylalanyl-tRNA synthetase beta subunit (COG0072; EC 6.1.1.20): BA_RS22560 (WP_000498183.1, 806 aa)
  tRNA(Phe) + L-phenylalanine + ATP = L-phenylalanyl-tRNA(Phe) + AMP + diphosphate + H(+)
- ProS, Prolyl-tRNA synthetase (COG0442; EC 6.1.1.15): BA_RS02140 (WP_003172446.1, 508 aa), BA_RS18580 (WP_000814312.1, 566 aa)
  tRNA(Pro) + L-proline + ATP = L-prolyl-tRNA(Pro) + AMP + diphosphate
- SerS, Seryl-tRNA synthetase (COG0172; EC 6.1.1.11): BA_RS00085 (WP_000884181.1, 424 aa)
  (1) tRNA(Ser) + L-serine + ATP = L-seryl-tRNA(Ser) + AMP + diphosphate + H(+). (2) tRNA(Sec) + L-serine + ATP = L-seryl-tRNA(Sec) + AMP + diphosphate + H(+)
- TrpS, Tryptophanyl-tRNA synthetase (COG0180; EC 6.1.1.2): BA_RS05935 (WP_000110993.1, 329 aa), BA_RS16075 (WP_110925520.1, 345 aa)
  tRNA(Trp) + L-tryptophan + ATP = L-tryptophyl-tRNA(Trp) + AMP + diphosphate + H(+)
- TyrS, Tyrosyl-tRNA synthetase (COG0162; EC 6.1.1.1): BA_RS23060 (WP_000512096.1, 418 aa), BA_RS25060 (WP_001021109.1, 419 aa)
  tRNA(Tyr) + L-tyrosine + ATP = L-tyrosyl-tRNA(Tyr) + AMP + diphosphate + H(+)
- ThrS, Threonyl-tRNA synthetase (COG0441; EC 6.1.1.3): BA_RS11460 (WP_000663075.1, 639 aa), BA_RS22645 (WP_000786086.1, 645 aa)
  tRNA(Thr) + L-threonine + ATP = L-threonyl-tRNA(Thr) + AMP + diphosphate + H(+)
- ValS, Valyl-tRNA synthetase (COG0525; EC 6.1.1.9): BA_RS22050 (WP_000072239.1, 881 aa)
  tRNA(Val) + L-valine + ATP = L-valyl-tRNA(Val) + AMP + diphosphate
Not found in this genome: GlyS (COG0751), GlyQ (COG0752), LysS (COG1384), SepRS (COG2024)
